Path2Models BMID000000142606: C5-Branched dibasic acid metabolism
Organism: Candidatus Nitrosopumilus sp. AR2
5 reactions and 9 genes.
The model assigns no subsystems; reactions are grouped by the KEGG pathway of their KEGG reaction, so a group may be only a fragment of its pathway. Arrows are two-way because the pipeline did not curate directions.

1. R03898, EC 4.2.1.35
   H2O + citraconate(2-) <-> D-erythro-3-methylmalate(2-)  (intracellular)
   Genes: NSED_RS02235 or NSED_RS02240 or leuC or leuD

2. (2R,3S)-3-methylmalate:NAD+ oxidoreductase, EC 1.1.1.85, 1.1.1.n5
   NADH(2-) + CO(2) + 2-oxobutanoate <-> D-erythro-3-methylmalate(2-) + NAD(+)  (intracellular)
   Genes: NSED_RS06320

3. (R)-2-Methylmalate hydro-lyase, EC 4.2.1.35
   H2O + citraconate(2-) <-> D-citramalate(2-)  (intracellular)
   Genes: NSED_RS02235 or NSED_RS02240 or leuC or leuD

4. pyruvate:pyruvate acetaldehydetransferase (decarboxylating), EC 2.2.1.6, 4.1.3.18
   H(+) + 2 pyruvate <-> CO(2) + 2-acetyllactate  (intracellular)
   Genes: ilvN or ilvB

5. Itaconate:CoA ligase (ADP-forming), EC 6.2.1.5
   CoA + itaconate(2-) + ATP <-> itaconyl-CoA(5-) + ADP + phosphate  (intracellular)
   Genes: NSED_RS06570 or NSED_RS06575